One subsystem of AGORA2 Erysipelatoclostridium ramosum ERR1203924, a genome-scale metabolic model of Erysipelatoclostridium ramosum ERR1203924, version 2.01: 53 reactions and 27 genes.

- N-Acetyl-beta-D-mannosaminyl-1,4-N-acetyl-D- glucosaminyldiphosphoundecaprenol + 45 CDPglycerol ⇌ 45 CMP + 45 H+ + Prenol-45n teichoic acid in the cytosol. CDP-glycerol polyglycerophosphate glycerophosphotransferase, encoded by ERR1203924.contigs.RAST.CDS.2008 and (ERR1203924.contigs.RAST.CDS.2007 or ERR1203924.contigs.RAST.CDS.2006). MetaNetX MNXR28650.
- 45 D-alanine + 45 ATP + Prenol-45n teichoic acid → 45 AMP + 45 H2O + 45 Diphosphate + Prenol-45n teichoic acid-alanine substituted in the cytosol. D-alanine-polyphosphoribitol ligase, no gene assigned. MetaNetX MNXR28649.
- Peptidoglycan polymer (n-1 subunits) + Prenol-45n teichoic acid-alanine substituted ⇌ glycerol teichoic acid (n=45), linked, D-ala substituted + Undecaprenyl phosphate in the cytosol. Teichoic acid D-alanine substituted export, encoded by (ERR1203924.contigs.RAST.CDS.1294 or ERR1203924.contigs.RAST.CDS.1241 or ERR1203924.contigs.RAST.CDS.2004) and ERR1203924.contigs.RAST.CDS.2003. MetaNetX MNXR28654.
- UDP-N-acetyl-alpha-D-glucosamine(2-) + Undecaprenyl phosphate → UMP + Undecaprenyl diphospho N-acetyl-glucosamine in the cytosol. UDP-N-acetylglucosamine:undecaprenylphosphate N-acetylglucosamine -1-phosphate transferase (EC 2.7.8.33), encoded by ERR1203924.contigs.RAST.CDS.1414. MetaNetX MNXR81467.
- H2O + 30 UDP-N-acetyl-D-galactosamine(2-) + 30 UDPglucose ⇌ minor teichoic acid (acetylgalactosamine glucose phosphate, n=30) + 30 UDP + 30 UMP in the cytosol. Minor teichoic acid synthesis (n=30), no gene assigned. MetaNetX MNXR84311.
- UDP-N-acetylmuramoyl-L-alanyl-gamma-D-glutamyl-L-lysyl-D-alanyl-D-alanine + Undecaprenyl phosphate → Undecaprenyl-diphospho-N-acetylmuramoyl-L-alanyl-gamma-D-glutamyl-L-lysyl-D-alanyl-D-alanine + UMP in the cytosol. phospho-N-acetylmuramoyl-pentapeptide-transferase (gamma-glutamate) (EC 2.7.8.13), encoded by ERR1203924.contigs.RAST.CDS.3425. MetaNetX MNXR55822.
- Undecaprenyl-diphospho-N-acetylmuramoyl-L-alanyl-gamma-D-glutamyl-L-lysyl-D-alanyl-D-alanine + UDP-N-acetyl-alpha-D-glucosamine(2-) → H+ + Undecaprenyl-diphospho-N-acetylmuramoyl-(N-acetylglucosamine)-L-alanyl-gamma-D-glutamyl-L-lysyl-D-alanyl-D-alanine + UDP in the cytosol. UDP-N-acetylglucosamine-N-acetylmuramyl-(pentapeptide)pyrophosphoryl-undecaprenol N-acetylglucosamine transferase (EC 2.4.1.227), encoded by ERR1203924.contigs.RAST.CDS.3432. MetaNetX MNXR55984.
- Undecaprenyl phosphate + UDP-N-acetylmuramoyl-L-alanyl-D-glutamyl-meso-2,6-diaminopimeloyl-D-alanyl-D-alanine → Undecaprenyl-diphospho-N-acetylmuramoyl-L-alanyl-D-glutamyl-meso-2,6-diaminopimeloyl-D-alanyl-D-alanine + UMP in the cytosol. phospho-N-acetylmuramoyl-pentapeptide-transferase (meso-2,6-diaminopimelate) (EC 2.7.8.13), encoded by ERR1203924.contigs.RAST.CDS.3425. MetaNetX MNXR4101.
- UDP-N-acetyl-alpha-D-glucosamine(2-) + Undecaprenyl-diphospho-N-acetylmuramoyl-L-alanyl-D-glutamyl-meso-2,6-diaminopimeloyl-D-alanyl-D-alanine → H+ + Undecaprenyl-diphospho-N-acetylmuramoyl-(N-acetylglucosamine)-L-ala-D-glu-meso-2,6-diaminopimeloyl-D-ala-D-ala + UDP in the cytosol. UDP-N-acetylglucosamine-N-acetylmuramyl-(pentapeptide)pyrophosphoryl-undecaprenol N-acetylglucosamine transferase (EC 2.4.1.227), encoded by ERR1203924.contigs.RAST.CDS.3432. MetaNetX MNXR55985.
- Peptidoglycan polymer (n-1 subunits) + H+ + Undecaprenyl-diphospho-N-acetylmuramoyl-(N-acetylglucosamine)-L-ala-D-glu-meso-2,6-diaminopimeloyl-D-ala-D-ala → Peptidoglycan polymer (n subunits) + CO2 + Undecaprenyl diphosphate in the cytosol. Peptidoglycan subunit synthesis, encoded by ERR1203924.contigs.RAST.CDS.117 or ERR1203924.contigs.RAST.CDS.1372 or ERR1203924.contigs.RAST.CDS.135. MetaNetX MNXR67415.
- H2O + Undecaprenyl diphosphate → H+ + phosphate + Undecaprenyl phosphate in the cytosol. undecaprenyl-diphosphatase (EC 3.6.1.27), encoded by ERR1203924.contigs.RAST.CDS.995 or ERR1203924.contigs.RAST.CDS.3498. MetaNetX MNXR55989.
- Peptidoglycan polymer (n-1 subunits) + Prenol-45n teichoic acid-glucose substituted ⇌ glycerol teichoic acid (n=45), linked, glucose substituted + Undecaprenyl phosphate in the cytosol. Teichoic acid glucose substituted export, encoded by (ERR1203924.contigs.RAST.CDS.1294 or ERR1203924.contigs.RAST.CDS.1241 or ERR1203924.contigs.RAST.CDS.2004) and ERR1203924.contigs.RAST.CDS.2003. MetaNetX MNXR28653.
- Peptidoglycan polymer (n-1 subunits) + Prenol-45n teichoic acid ⇌ glycerol teichoic acid (n=45), linked, unsubstituted + Undecaprenyl phosphate in the cytosol. Teichoic acid unsubstituted export, encoded by (ERR1203924.contigs.RAST.CDS.2004 or ERR1203924.contigs.RAST.CDS.1294 or ERR1203924.contigs.RAST.CDS.1241) and ERR1203924.contigs.RAST.CDS.2003. MetaNetX MNXR28652.
- Prenol-45n teichoic acid + 45 UDPglucose ⇌ 45 H+ + Prenol-45n teichoic acid-glucose substituted + 45 UDP in the cytosol. Polyglycerol-phosphate alpha-glucosyltransferase, encoded by ERR1203924.contigs.RAST.CDS.1227. MetaNetX MNXR80491.
- Acetyl-CoA + D-Glucosamine 1-phosphate → N-Acetyl-D-glucosamine 1-phosphate + CoA + H+ in the cytosol. glucosamine-1-phosphate N-acetyltransferase (EC 2.3.1.157), encoded by ERR1203924.contigs.RAST.CDS.1803 and ERR1203924.contigs.RAST.CDS.1803. MetaNetX MNXR2417.
- Glycerol 3-phosphate + fa6coa,Iso-C16:0 CoA Isohexadecanoyl-CoA ⇌ 1-hexadecanoyl-sn-glycerol 3-phosphate + CoA in the cytosol. Hexadecanoyl(palmitoyl)-glycerol-3-phosphate O-acyltransferase, encoded by ERR1203924.contigs.RAST.CDS.2122 and ERR1203924.contigs.RAST.CDS.287. MetaNetX MNXR80496.
- D-Glucosamine 1-phosphate ⇌ D-Glucosamine 6-phosphate in the cytosol. phosphoglucosamine mutase (EC 5.4.2.10), encoded by ERR1203924.contigs.RAST.CDS.2824. MetaNetX MNXR4183.
- Glycerol 3-phosphate + Stearoyl-CoA (n-C18:0CoA) → 1-octadecanoyl-sn-glycerol 3-phosphate + CoA in the cytosol. Stearoyl-glycerol-3-phosphate O-acyltransferase, encoded by ERR1203924.contigs.RAST.CDS.2122 and ERR1203924.contigs.RAST.CDS.287. MetaNetX MNXR92341.
- Glycerol 3-phosphate + Tetradecanoyl-CoA (n-C14:0CoA) ⇌ 1-tetradecanoyl-sn-glycerol 3-phosphate + CoA in the cytosol. Tetradecanoyl-CoA(myristoyl)-glycerol-3-phosphate O-acyltransferase, encoded by ERR1203924.contigs.RAST.CDS.287 and ERR1203924.contigs.RAST.CDS.2122. MetaNetX MNXR28660.
- dTDP-4-dehydro-6-deoxy-alpha-D-glucose(2-) → dTDP-4-dehydro-6-deoxy-L-mannose(2-) in the cytosol. DTDP-4-Dehydrorhamnose 3, 5-Epimerase (EC 5.1.3.13), encoded by ERR1203924.contigs.RAST.CDS.1340. MetaNetX MNXR74752.
- 24 CDPglycerol + Diglucosyl-1,2 dimyristoylglycerol ⇌ 24 CMP + 24 H+ + Myristoyllipoteichoic acid (n=24), linked, unsubstituted in the cytosol. myristoyl-lipoteichoic acid synthesis (n=24), linked, unsubstituted (EC 2.7.8.12), encoded by ERR1203924.contigs.RAST.CDS.2007 or ERR1203924.contigs.RAST.CDS.2006. MetaNetX MNXR28747.
- Myristoyllipoteichoic acid (n=24), linked, unsubstituted + 24 UDPglucose ⇌ 24 H+ + Myristoyllipoteichoic acid (n=24), linked, glucose substituted + 24 UDP in the cytosol. Myristoyl-lipoteichoic acid synthesis n=24 linked glucose substituted, encoded by ERR1203924.contigs.RAST.CDS.1227. MetaNetX MNXR80535.
- Myristoyllipoteichoic acid (n=24), linked, unsubstituted + 24 UDP-N-acetyl-alpha-D-glucosamine(2-) ⇌ 24 H+ + Myristoyllipoteichoic acid (n=24), linked, N-acetyl-D-glucosamine + 24 UDP in the cytosol. myristoyl-lipoteichoic acid synthesis (n=24), linked, N-acetylglucosamine substituted (EC 2.7.8.-), encoded by ERR1203924.contigs.RAST.CDS.1414. MetaNetX MNXR67455.
- 24 CDPglycerol + Diglucosyl-1,2 dipalmitoylglycerol ⇌ 24 CMP + 24 H+ + Palmitoyllipoteichoic acid (n=24), linked, unsubstituted in the cytosol. palmitoyl-lipoteichoic acid synthesis (n=24), linked, unsubstituted (EC 2.7.8.12), encoded by ERR1203924.contigs.RAST.CDS.2006 or ERR1203924.contigs.RAST.CDS.2007. MetaNetX MNXR28746.
- Palmitoyllipoteichoic acid (n=24), linked, unsubstituted + 24 UDPglucose ⇌ 24 H+ + Palmitoyllipoteichoic acid (n=24), linked, glucose substituted + 24 UDP in the cytosol. Palmitoyl-lipoteichoic acid synthesis n=24 linked glucose substituted, encoded by ERR1203924.contigs.RAST.CDS.1227. MetaNetX MNXR80534.
- Palmitoyllipoteichoic acid (n=24), linked, unsubstituted + 24 UDP-N-acetyl-alpha-D-glucosamine(2-) ⇌ 24 H+ + Palmitoyllipoteichoic acid (n=24), linked, N-acetyl-D-glucosamine + 24 UDP in the cytosol. palmitoyl-lipoteichoic acid synthesis (n=24), linked, N-acetylglucosamine substituted (EC 2.7.8.-), encoded by ERR1203924.contigs.RAST.CDS.1414. MetaNetX MNXR67454.
- 24 CDPglycerol + Diglucosyl-1,2 distearoylglycerol ⇌ 24 CMP + 24 H+ + Stearoyllipoteichoic acid (n=24), linked, unsubstituted in the cytosol. stearoyl-lipoteichoic acid synthesis (n=24), linked, unsubstituted (EC 2.7.8.12), encoded by ERR1203924.contigs.RAST.CDS.2006 or ERR1203924.contigs.RAST.CDS.2007. MetaNetX MNXR28748.
- Stearoyllipoteichoic acid (n=24), linked, unsubstituted + 24 UDPglucose ⇌ 24 H+ + Stearoyllipoteichoic acid (n=24), linked, glucose substituted + 24 UDP in the cytosol. Stearoyl-lipoteichoic acsd synthesis n=24 linked glucose substituted, encoded by ERR1203924.contigs.RAST.CDS.1227. MetaNetX MNXR80536.
- Stearoyllipoteichoic acid (n=24), linked, unsubstituted + 24 UDP-N-acetyl-alpha-D-glucosamine(2-) ⇌ 24 H+ + Stearoyllipoteichoic acid (n=24), linked, N-acetyl-D-glucosamine + 24 UDP in the cytosol. stearoyl-lipoteichoic acid synthesis (n=24), linked, N-acetylglucosamine substituted (EC 2.7.8.-), encoded by ERR1203924.contigs.RAST.CDS.1414. MetaNetX MNXR67456.
- 24 CDPglycerol + Diglucosyl-1,2 dianteisopentadecanoylglycerol ⇌ Anteisopentadecanoyllipoteichoic acid (n=24), linked, unsubstituted + 24 CMP + 24 H+ in the cytosol. anteisopentadecanoyl-lipoteichoic acid synthesis (n=24), linked, unsubstituted (EC 2.7.8.12), encoded by ERR1203924.contigs.RAST.CDS.2007 or ERR1203924.contigs.RAST.CDS.2006. MetaNetX MNXR28753.
- Anteisopentadecanoyllipoteichoic acid (n=24), linked, unsubstituted + 24 UDPglucose ⇌ Anteisopentadecanoyllipoteichoic acid (n=24), linked, glucose substituted + 24 H+ + 24 UDP in the cytosol. Anteisopentadecanoyl-lipoteichoic acid synthesis n=24 linked glucose substituted, encoded by ERR1203924.contigs.RAST.CDS.1227. MetaNetX MNXR80541.
- Anteisopentadecanoyllipoteichoic acid (n=24), linked, unsubstituted + 24 UDP-N-acetyl-alpha-D-glucosamine(2-) ⇌ Anteisopentadecanoyllipoteichoic acid (n=24), linked, N-acetyl-D-glucosamine + 24 H+ + 24 UDP in the cytosol. anteisopentadecanoyl-lipoteichoic acid synthesis (n=24), linked, N-acetylglucosamine substituted (EC 2.7.8.-), encoded by ERR1203924.contigs.RAST.CDS.1414. MetaNetX MNXR67461.
- 24 CDPglycerol + Diglucosyl-1,2 dianteisoheptadecanoylglycerol ⇌ Anteisoheptadecanoyllipoteichoic acid (n=24), linked, unsubstituted + 24 CMP + 24 H+ in the cytosol. anteisoheptadecanoyl-lipoteichoic acid synthesis (n=24), linked, unsubstituted (EC 2.7.8.12), encoded by ERR1203924.contigs.RAST.CDS.2007 or ERR1203924.contigs.RAST.CDS.2006. MetaNetX MNXR28750.
- Anteisoheptadecanoyllipoteichoic acid (n=24), linked, unsubstituted + 24 UDPglucose ⇌ Anteisoheptadecanoyllipoteichoic acid (n=24), linked, glucose substituted + 24 H+ + 24 UDP in the cytosol. Anteisoheptadecanoyl-lipoteichoic acid synthesis n=24 linked glucose substituted, encoded by ERR1203924.contigs.RAST.CDS.1227. MetaNetX MNXR80538.
- Anteisoheptadecanoyllipoteichoic acid (n=24), linked, unsubstituted + 24 UDP-N-acetyl-alpha-D-glucosamine(2-) ⇌ Anteisoheptadecanoyllipoteichoic acid (n=24), linked, N-acetyl-D-glucosamine + 24 H+ + 24 UDP in the cytosol. anteisoheptadecanoyl-lipoteichoic acid synthesis (n=24), linked, N-acetylglucosamine substituted (EC 2.7.8.-), encoded by ERR1203924.contigs.RAST.CDS.1414. MetaNetX MNXR67458.
- 24 CDPglycerol + Diglucosyl-1,2 diisotetradecanoylglycerol ⇌ 24 CMP + 24 H+ + Isotetradecanoyllipoteichoic acid (n=24), linked, unsubstituted in the cytosol. isotetradecanoyl-lipoteichoic acid synthesis (n=24), linked, unsubstituted (EC 2.7.8.12), encoded by ERR1203924.contigs.RAST.CDS.2007 or ERR1203924.contigs.RAST.CDS.2006. MetaNetX MNXR28751.
- Isotetradecanoyllipoteichoic acid (n=24), linked, unsubstituted + 24 UDPglucose ⇌ 24 H+ + Isotetradecanoyllipoteichoic acid (n=24), linked, glucose substituted + 24 UDP in the cytosol. Isotetradecanoyl-lipoteichoic acid synthesis n=24 linked glucose substituted, encoded by ERR1203924.contigs.RAST.CDS.1227. MetaNetX MNXR80539.
- Isotetradecanoyllipoteichoic acid (n=24), linked, unsubstituted + 24 UDP-N-acetyl-alpha-D-glucosamine(2-) ⇌ 24 H+ + Isotetradecanoyllipoteichoic acid (n=24), linked, N-acetyl-D-glucosamine + 24 UDP in the cytosol. isotetradecanoyl-lipoteichoic acid synthesis (n=24), linked, N-acetylglucosamine substituted (EC 2.7.8.-), encoded by ERR1203924.contigs.RAST.CDS.1414. MetaNetX MNXR67459.
- 24 CDPglycerol + Diglucosyl-1,2 diisopentadecanoylglycerol ⇌ 24 CMP + 24 H+ + Isopentadecanoyllipoteichoic acid (n=24), linked, unsubstituted in the cytosol. isopentadecanoyl-lipoteichoic acid synthesis (n=24), linked, unsubstituted (EC 2.7.8.12), encoded by ERR1203924.contigs.RAST.CDS.2007 or ERR1203924.contigs.RAST.CDS.2006. MetaNetX MNXR28752.
- Isopentadecanoyllipoteichoic acid (n=24), linked, unsubstituted + 24 UDPglucose ⇌ 24 H+ + Isopentadecanoyllipoteichoic acid (n=24), linked, glucose substituted + 24 UDP in the cytosol. Isopentadecanoyl-lipoteichoic acid synthesis n=24 linked glucose substituted, encoded by ERR1203924.contigs.RAST.CDS.1227. MetaNetX MNXR80540.
- Isopentadecanoyllipoteichoic acid (n=24), linked, unsubstituted + 24 UDP-N-acetyl-alpha-D-glucosamine(2-) ⇌ 24 H+ + Isopentadecanoyllipoteichoic acid (n=24), linked, N-acetyl-D-glucosamine + 24 UDP in the cytosol. isopentadecanoyl-lipoteichoic acid synthesis (n=24), linked, N-acetylglucosamine substituted (EC 2.7.8.-), encoded by ERR1203924.contigs.RAST.CDS.1414. MetaNetX MNXR67460.
- 24 CDPglycerol + Diglucosyl-1,2 diisohexadecanoylglycerol ⇌ 24 CMP + 24 H+ + Isohexadecanoyllipoteichoic acid (n=24), linked, unsubstituted in the cytosol. isohexadecanoyl-lipoteichoic acid synthesis (n=24), linked, unsubstituted (EC 2.7.8.12), encoded by ERR1203924.contigs.RAST.CDS.2006 or ERR1203924.contigs.RAST.CDS.2007. MetaNetX MNXR28754.
- Isohexadecanoyllipoteichoic acid (n=24), linked, unsubstituted + 24 UDPglucose ⇌ 24 H+ + Isohexadecanoyllipoteichoic acid (n=24), linked, glucose substituted + 24 UDP in the cytosol. Isohexadecanoyl-lipoteichoic acid synthesis n=24 linked glucose substituted, encoded by ERR1203924.contigs.RAST.CDS.1227. MetaNetX MNXR80542.
- Isohexadecanoyllipoteichoic acid (n=24), linked, unsubstituted + 24 UDP-N-acetyl-alpha-D-glucosamine(2-) ⇌ 24 H+ + Isohexadecanoyllipoteichoic acid (n=24), linked, N-acetyl-D-glucosamine + 24 UDP in the cytosol. isohexadecanoyl-lipoteichoic acid synthesis (n=24), linked, N-acetylglucosamine substituted (EC 2.7.8.-), encoded by ERR1203924.contigs.RAST.CDS.1414. MetaNetX MNXR67462.
- 24 CDPglycerol + Diglucosyl-1,2 diisoheptadecanoylglycerol ⇌ 24 CMP + 24 H+ + Isoheptadecanoyllipoteichoic acid (n=24), linked, unsubstituted in the cytosol. isoheptadecanoyl-lipoteichoic acid synthesis (n=24), linked, unsubstituted (EC 2.7.8.12), encoded by ERR1203924.contigs.RAST.CDS.2007 or ERR1203924.contigs.RAST.CDS.2006. MetaNetX MNXR28749.
- Isoheptadecanoyllipoteichoic acid (n=24), linked, unsubstituted + 24 UDPglucose ⇌ 24 H+ + Isoheptadecanoyllipoteichoic acid (n=24), linked, glucose substituted + 24 UDP in the cytosol. Isoheptadecanoyl-lipoteichoic acid synthesis n=24 linked glucose substituted, encoded by ERR1203924.contigs.RAST.CDS.1227. MetaNetX MNXR80537.
- Isoheptadecanoyllipoteichoic acid (n=24), linked, unsubstituted + 24 UDP-N-acetyl-alpha-D-glucosamine(2-) ⇌ 24 H+ + Isoheptadecanoyllipoteichoic acid (n=24), linked, N-acetyl-D-glucosamine + 24 UDP in the cytosol. isoheptadecanoyl-lipoteichoic acid synthesis (n=24), linked, N-acetylglucosamine substituted (EC 2.7.8.-), encoded by ERR1203924.contigs.RAST.CDS.1414. MetaNetX MNXR67457.
- H+ + NADPH + UDP-N-acetyl-3-O-(1-carboxyvinyl)-D-glucosamine → NADP+ + UDP-N-acetylmuramate in the cytosol. UDP-N-acetylenolpyruvoylglucosamine reductase (EC 1.1.1.158), encoded by ERR1203924.contigs.RAST.CDS.3433. MetaNetX MNXR55988.
- L-alanine + ATP + UDP-N-acetylmuramate → ADP + H+ + phosphate + UDP-N-acetylmuramoyl-L-alanine in the cytosol. UDP-N-acetylmuramoyl-L-alanine synthetase (EC 6.3.2.8), encoded by ERR1203924.contigs.RAST.CDS.1554. MetaNetX MNXR55986.
- ATP + D-Glutamate + UDP-N-acetylmuramoyl-L-alanine → ADP + H+ + phosphate + UDP-N-acetylmuramoyl-L-alanyl-D-glutamate in the cytosol. UDP-N-acetylmuramoyl-L-alanyl-D-glutamate synthetase (EC 6.3.2.9), encoded by ERR1203924.contigs.RAST.CDS.3426. MetaNetX MNXR5205.
- meso-2,6-Diaminoheptanedioate + ATP + UDP-N-acetylmuramoyl-L-alanyl-D-glutamate → ADP + H+ + phosphate + UDP-N-acetylmuramoyl-L-alanyl-D-gamma-glutamyl-meso-2,6-diaminopimelate in the cytosol. UDP-N-acetylmuramoyl-L-alanyl-D-glutamyl-meso-2,6-diaminopimelate synthetase (EC 6.3.2.13), encoded by ERR1203924.contigs.RAST.CDS.3506 or ERR1203924.contigs.RAST.CDS.700. MetaNetX MNXR5186.
- D-Alanyl-D-alanine + ATP + UDP-N-acetylmuramoyl-L-alanyl-D-gamma-glutamyl-meso-2,6-diaminopimelate → ADP + H+ + phosphate + UDP-N-acetylmuramoyl-L-alanyl-D-glutamyl-meso-2,6-diaminopimeloyl-D-alanyl-D-alanine in the cytosol. UDP-N-acetylmuramoyl-L-alanyl-D-glutamyl-meso-2,6-diaminopimeloyl-D-alanyl-D-alanine synthetase (EC 6.3.2.15), no gene assigned. MetaNetX MNXR5251.
- Farnesyl diphosphate + 8 Isopentenyl diphosphate → 8 Diphosphate + Undecaprenyl diphosphate in the cytosol. Undecaprenyl diphosphate synthase (EC 2.5.1.31), encoded by ERR1203924.contigs.RAST.CDS.1507. MetaNetX MNXR55990.

Genes: ERR1203924.contigs.RAST.CDS.1414, ERR1203924.contigs.RAST.CDS.2008, ERR1203924.contigs.RAST.CDS.2007, ERR1203924.contigs.RAST.CDS.2006, ERR1203924.contigs.RAST.CDS.1803, ERR1203924.contigs.RAST.CDS.2122, ERR1203924.contigs.RAST.CDS.287, ERR1203924.contigs.RAST.CDS.3425, ERR1203924.contigs.RAST.CDS.117, ERR1203924.contigs.RAST.CDS.1372, ERR1203924.contigs.RAST.CDS.135, ERR1203924.contigs.RAST.CDS.2824, ERR1203924.contigs.RAST.CDS.1227, ERR1203924.contigs.RAST.CDS.1340, ERR1203924.contigs.RAST.CDS.1294, ERR1203924.contigs.RAST.CDS.1241, ERR1203924.contigs.RAST.CDS.2004, ERR1203924.contigs.RAST.CDS.2003, ERR1203924.contigs.RAST.CDS.3506, ERR1203924.contigs.RAST.CDS.700, ERR1203924.contigs.RAST.CDS.3432, ERR1203924.contigs.RAST.CDS.3426, ERR1203924.contigs.RAST.CDS.1554, ERR1203924.contigs.RAST.CDS.3433, ERR1203924.contigs.RAST.CDS.995, ERR1203924.contigs.RAST.CDS.3498, ERR1203924.contigs.RAST.CDS.1507

Subsystem: Cell wall biosynthesis